Organism: Zostera marina
Source: MapMan bin assignment (PLAZA 5.0)

Genes assigned to this bin (1):
- Zosma01g35920

MapMan bin: Cell cycle organisation > DNA replication > telomere replication > telomere integrity maintenance complex > component STN1
Identifier: 13.2.5.2.1
Parent bin: Cell cycle organisation > DNA replication > telomere replication > telomere integrity maintenance complex
